Protein lipoylation via endogenous pathway in Desulfotomaculum nigrificans CO-1-SRB

Class: Protein modification. Proteins placed by automatic annotation (unreviewed entries).

Sub-pathway: protein N(6)-(lipoyl)lysine from octanoyl-[acyl-carrier-protein]
Step 1 of 2: lipoyl(octanoyl) transferase (EC 2.3.1.181). Genes: lipB (Desca_0394, F6B6W4), lipB (Desca_0773, F6B903)
  octanoyl-[ACP] + L-lysyl-[protein] = N(6)-octanoyl-L-lysyl-[protein] + holo-[ACP] + H(+) [RHEA:17665]
Step 2 of 2: lipoyl synthase (EC 2.8.1.8). Genes: lipA (Desca_0395, F6B6W5), lipA (Desca_0774, F6B904)
  [[Fe-S] cluster scaffold protein carrying a second [4Fe-4S](2+) cluster] + N(6)-octanoyl-L-lysyl-[protein] + 2 oxidized [2Fe-2S]-[ferredoxin] + 2 S-adenosyl-L-methionine + 4 H(+) = [[Fe-S] cluster scaffold protein] + N(6)-[(R)-dihydrolipoyl]-L-lysyl-[protein] + 4 Fe(3+) + 2 hydrogen sulfide + 2 5'-deoxyadenosine + 2 L-methionine + 2 reduced [2Fe-2S]-[ferredoxin] [RHEA:16585]
